AGORA2 Morganella morganii FDAARGOS 172: Glycolysis/gluconeogenesis
Organism: Morganella morganii FDAARGOS 172
28 reactions and 29 genes.
Reactions are grouped by the subsystem they have in other AGORA2 strains.

reaction | equation | compartment | EC | gene rule | PMID
alcohol dehydrogenase (ethanol) | Ethanol + NAD+ ⇌ Acetaldehyde + H+ + NADH | cytoplasm | 1.1.1.1, 1.1.1.71 | Morganella_morganii_FDAARGOS_172__.RAST.CDS.2350 or Morganella_morganii_FDAARGOS_172__.RAST.CDS.1493 | -
Aldehyde Dehydrogenase (Acetaldehyde, NAD) | Acetaldehyde + H2O + NAD+ → Acetate + 2 H+ + NADH | cytoplasm | 1.2.1.3, 1.2.1.5 | Morganella_morganii_FDAARGOS_172__.RAST.CDS.2910 | -
Acetyl Coenzyme A Synthetase | Acetate + ATP + CoA → Acetyl-CoA + AMP + Diphosphate | cytoplasm | 6.2.1.1 | Morganella_morganii_FDAARGOS_172__.RAST.CDS.3223 | -
pyruvate dehydrogenase (dihydrolipoamide) reversible | S-Acetyldihydrolipoamide + CoA ⇌ Acetyl-CoA + dihydrolipoamide | cytoplasm | 2.3.1.12 | Morganella_morganii_FDAARGOS_172__.RAST.CDS.2218 | -
pyruvate dehydrogenase (dihydrolipoamide dehydrogenase) | dihydrolipoamide + NAD+ → H+ + lipoamide + NADH | cytoplasm | 1.8.1.4 | Morganella_morganii_FDAARGOS_172__.RAST.CDS.2217 | -
Thiamin diphosphate carboxylase | Acetaldehyde + Thiamine diphosphate ⇌ Hydroxy ethyl Thiamin diphosphate | cytoplasm | - | Morganella_morganii_FDAARGOS_172__.RAST.CDS.2321 | -
aldehyde dehydrogenase D glyceraldehyde NAD | D-Glyceraldehyde + H2O + NAD+ → D-glycerate + 2 H+ + NADH | cytoplasm | - | Morganella_morganii_FDAARGOS_172__.RAST.CDS.2910 | -
Enolase | D-Glycerate 2-phosphate ⇌ H2O + Phosphoenolpyruvate | cytoplasm | 4.2.1.11 | Morganella_morganii_FDAARGOS_172__.RAST.CDS.192 | -
Pyruvate Kinase | ADP + H+ + Phosphoenolpyruvate → ATP + Pyruvate | cytoplasm | 2.7.1.40 | Morganella_morganii_FDAARGOS_172__.RAST.CDS.1584 or Morganella_morganii_FDAARGOS_172__.RAST.CDS.1224 | -
L-Lactate Dehydrogenase | L-lactate + NAD+ ⇌ H+ + NADH + Pyruvate | cytoplasm | 1.1.1.27 | Morganella_morganii_FDAARGOS_172__.RAST.CDS.232 | -
phosphoenolpyruvate synthase | ATP + H2O + Pyruvate → AMP + 2 H+ + Phosphoenolpyruvate + phosphate | cytoplasm | 2.7.9.2 | Morganella_morganii_FDAARGOS_172__.RAST.CDS.1596 | -
fructose-1-phosphate kinase | ATP + D-Fructose 1-phosphate → ADP + D-Fructose 1,6-bisphosphate + H+ | cytoplasm | 2.7.1.56 | Morganella_morganii_FDAARGOS_172__.RAST.CDS.2019 and unknown gene | -
Fructose-Bisphosphate Aldolase | D-Fructose 1,6-bisphosphate ⇌ Dihydroxyacetone phosphate + Glyceraldehyde 3-phosphate | cytoplasm | 4.1.2.13 | Morganella_morganii_FDAARGOS_172__.RAST.CDS.2928 or Morganella_morganii_FDAARGOS_172__.RAST.CDS.204 or Morganella_morganii_FDAARGOS_172__.RAST.CDS.1767 | -
Triose-Phosphate Isomerase | Dihydroxyacetone phosphate ⇌ Glyceraldehyde 3-phosphate | cytoplasm | 5.3.1.1 | Morganella_morganii_FDAARGOS_172__.RAST.CDS.3411 | -
Glyceraldehyde-3-Phosphate Dehydrogenase | Glyceraldehyde 3-phosphate + NAD+ + phosphate ⇌ 3-Phospho-D-glyceroyl phosphate + H+ + NADH | cytoplasm | 1.2.1.12, 1.2.1.59 | Morganella_morganii_FDAARGOS_172__.RAST.CDS.1513 | -
Acylphosphatase | 3-Phospho-D-glyceroyl phosphate + H2O → 3-Phospho-D-glycerate + H+ + phosphate | cytoplasm | 3.6.1.7 | Morganella_morganii_FDAARGOS_172__.RAST.CDS.640 | -
Phosphoglycerate Kinase | 3-Phospho-D-glycerate + ATP ⇌ 3-Phospho-D-glyceroyl phosphate + ADP | cytoplasm | 2.7.2.3 | Morganella_morganii_FDAARGOS_172__.RAST.CDS.203 | -
Phosphoglycerate Mutase | D-Glycerate 2-phosphate ⇌ 3-Phospho-D-glycerate | cytoplasm | 5.4.2.1, 5.4.2.11, 5.4.2.12 | Morganella_morganii_FDAARGOS_172__.RAST.CDS.3738 or Morganella_morganii_FDAARGOS_172__.RAST.CDS.455 | -
Fructose-Bisphosphatase | D-Fructose 1,6-bisphosphate + H2O → D-Fructose 6-phosphate + phosphate | cytoplasm | 3.1.3.11 | Morganella_morganii_FDAARGOS_172__.RAST.CDS.3017 | -
beta-D-Glucose 6-phosphate ketol-isomerase | beta-D-glucose 6-phosphate ⇌ D-Fructose 6-phosphate | cytoplasm | 5.3.1.9 | Morganella_morganii_FDAARGOS_172__.RAST.CDS.3579 or Morganella_morganii_FDAARGOS_172__.RAST.CDS.2893 | -
Phosphofructokinase | ATP + D-Fructose 6-phosphate → ADP + D-Fructose 1,6-bisphosphate + H+ | cytoplasm | 2.7.1.11 | Morganella_morganii_FDAARGOS_172__.RAST.CDS.3409 | -
Glucose-6-Phosphate Isomerase | D-Glucose 6-phosphate ⇌ D-Fructose 6-phosphate | cytoplasm | 5.3.1.9 | Morganella_morganii_FDAARGOS_172__.RAST.CDS.3579 or Morganella_morganii_FDAARGOS_172__.RAST.CDS.2893 | -
Glucose-1-phosphatase | D-Glucose 1-phosphate + H2O ⇌ D-glucose + phosphate | cytoplasm | 3.1.3.10 | Morganella_morganii_FDAARGOS_172__.RAST.CDS.2260 | -
aldose 1-epimerase (glucose), reversible | beta D-glucose ⇌ D-glucose | cytoplasm | 5.1.3.3 | Morganella_morganii_FDAARGOS_172__.RAST.CDS.2139 | -
Hexokinase (D-Glucose:ATP) | ATP + D-glucose → ADP + D-Glucose 6-phosphate + H+ | cytoplasm | 2.7.1.1, 2.7.1.2 | - | -
alpha-D-Glucose 6-phosphate ketol-isomerase | D-Glucose 6-phosphate ⇌ beta-D-glucose 6-phosphate | cytoplasm | 5.3.1.9 | Morganella_morganii_FDAARGOS_172__.RAST.CDS.3579 or Morganella_morganii_FDAARGOS_172__.RAST.CDS.2893 | -
Phosphoglucomutase | D-Glucose 1-phosphate ⇌ D-Glucose 6-phosphate | cytoplasm | 5.4.2.2, 5.4.2.5, 5.4.2.8 | Morganella_morganii_FDAARGOS_172__.RAST.CDS.420 | -
Phosphofructokinase | ATP + D-Tagatose 6-phosphate → ADP + H+ + D-Tagatose 1,6-biphosphate | cytoplasm | 2.7.1.11 | (unknown gene and Morganella_morganii_FDAARGOS_172__.RAST.CDS.2019) or Morganella_morganii_FDAARGOS_172__.RAST.CDS.3409 | -